Pathway: Toll-like receptor signaling pathway - Candida orthopsilosis
KEGG pathway cot04620
Organism: Candida orthopsilosis (Eukaryotes > Fungi > Ascomycetes > Pichiomycetes)
Derived from the reference map by orthology, which does not show that the pathway is active here.
Class: Organismal Systems > Immune system

Specific families of pattern recognition receptors are responsible for detecting microbial pathogens and generating innate immune responses. Toll-like receptors (TLRs) are membrane-bound receptors identified as homologs of Toll in Drosophila. Mammalian TLRs are expressed on innate immune cells, such as macrophages and dendritic cells, and respond to the membrane components of Gram-positive or Gram-negative bacteria. Pathogen recognition by TLRs provokes rapid activation of innate immunity by inducing production of proinflammatory cytokines and upregulation of costimulatory molecules. TLR signaling pathways are separated into two groups: a MyD88-dependent pathway that leads to the production of proinflammatory cytokines with quick activation of NF-{kappa}B and MAPK, and a MyD88-independent pathway associated with the induction of IFN-beta and IFN-inducible genes, and maturation of dendritic cells with slow activation of NF-{kappa}B and MAPK.

[Genes]
* CORT_0A06380: Rac1 G-protein [K04392]
* CORT_0B01250: Cek1 protein kinase [K04371; EC 2.7.11.24]
* CORT_0D05290: Cek2 MAP kinase [K04371; EC 2.7.11.24]
* CORT_0A11180: Hog1 MAP kinase [K04441; EC 2.7.11.24]
